AGORA2 Bradyrhizobium japonicum WSM2793: Glycine, serine, alanine, and threonine metabolism
Organism: Bradyrhizobium japonicum WSM2793
22 reactions and 45 genes.

reaction | equation | compartment | EC | gene rule | PMID
Aminoacetone:Oxygen Oxidoreductase (Deaminating) (Flavin-Containing) | ammonioacetone + H2O + O2 => Hydrogen peroxide + methylglyoxal + Ammonium | cytosol | 1.4.3.21, 1.4.3.4, 1.4.3.6 | A3AS_RS0125930 | -
aspartate kinase, irreversible | L-aspartate + ATP => 4-Phospho-L-aspartate + ADP | cytosol | - | 1038866.3.1664.peg | -
aspartate-semialdehyde dehydrogenase | L-Aspartate 4-semialdehyde + NADP+ + phosphate <=> 4-Phospho-L-aspartate + H+ + NADPH | cytosol | 1.2.1.11 | 1038866.3.3033_2.peg or 1038866.3.3673_2.peg | -
choline dehydrogenase | Choline + NAD+ => betaine aldehyde + H+ + NADH | cytosol | 1.1.1.-, 1.1.1.1 | A3AS_RS0106130 | -
glycerate dehydrogenase | H+ + 3-hydroxypyruvate + NADH <=> D-glycerate + NAD+ | cytosol | 1.1.1.29 | A3AS_RS0142035 | -
Glycerate dehydrogenase (NADP) | H+ + 3-hydroxypyruvate + NADPH <=> D-glycerate + NADP+ | cytosol | 1.1.1.79, 1.1.1.81 | A3AS_RS0142035 | -
homoserine dehydrogenase (NADH) | L-homoserine + NAD+ <=> L-Aspartate 4-semialdehyde + H+ + NADH | cytosol | 1.1.1.3 | 1038866.3.5869.peg | -
homoserine dehydrogenase (NADPH) | L-homoserine + NADP+ <=> L-Aspartate 4-semialdehyde + H+ + NADPH | cytosol | 1.1.1.3 | 1038866.3.5869.peg | -
homoserine kinase | ATP + L-homoserine => ADP + H+ + O-phosphonato-L-homoserine(2-) | cytosol | 2.7.1.39 | 1038866.3.580_6.peg or 1038866.3.6732_6.peg | -
Threonine Synthase | H2O + O-phosphonato-L-homoserine(2-) => phosphate + L-threonine | cytosol | 4.2.3.1 | 1038866.3.4526.peg or 1038866.3.579.peg or 1038866.3.7172.peg or 1038866.3.7733.peg | -
L-threonine dehydrogenase | NAD+ + L-threonine => L-2-amino-3-oxobutanoic acid + H+ + NADH | cytosol | 1.1.1.103 | 1038866.3.8461.peg | -
glycine C-acetyltransferase | Acetyl-CoA + Glycine <=> L-2-amino-3-oxobutanoic acid + CoA | cytosol | 2.3.1.29 | 1038866.3.106_4.peg or 1038866.3.949_4.peg | -
L-Threonine Deaminase | L-threonine => 2-Oxobutanoate + Ammonium | cytosol | 4.3.1.19 | 1038866.3.1823_1.peg or 1038866.3.2209_1.peg or 1038866.3.3247_1.peg or 1038866.3.3633_1.peg or 1038866.3.4303_2.peg | -
3-Phospho-D-glycerateNAD+ 2-oxidoreductase | 3-Phospho-D-glycerate + NAD+ <=> 3-phosphonatooxypyruvate(3-) + H+ + NADH | cytosol | 1.1.1.95 | 1038866.3.2160.peg or 1038866.3.3362.peg or 1038866.3.3766.peg or 1038866.3.3887.peg or 1038866.3.4003.peg or 1038866.3.4476.peg or 1038866.3.567.peg or 1038866.3.6473.peg or 1038866.3.6621.peg or 1038866.3.7401.peg or 1038866.3.7424.peg or 1038866.3.7809.peg or 1038866.3.7961.peg or 1038866.3.8250.peg | -
Phosphoserine Transaminase | 3-phosphonatooxypyruvate(3-) + L-glutamate => 2-Oxoglutarate + O-Phospho-L-serine | cytosol | 2.6.1.52 | 1038866.3.2781_5.peg or 1038866.3.3363_2.peg or 1038866.3.816_5.peg | -
Phosphoserine Phosphatase (L-Serine) | H2O + O-Phospho-L-serine => phosphate + L-serine | cytosol | 3.1.3.3 | 1038866.3.2205_4.peg | -
Glycine Hydroxymethyltransferase, Reversible | L-serine + 5,6,7,8-Tetrahydrofolate <=> Glycine + H2O + 5,10-Methylenetetrahydrofolate | cytosol | 2.1.2.1 | 1038866.3.6911.peg | -
5-aminolevulinate synthase | Glycine + H+ + Succinyl-CoA => 5-Amino-4-oxopentanoate + CO2 + CoA | cytosol | 2.3.1.37 | A3AS_RS0104090 | -
glycine-cleavage complex | Glycine + H+ + Lipoylprotein => S-Aminomethyldihydrolipoylprotein + CO2 | cytosol | 1.4.4.2 | A3AS_RS0105625 | -
glycine cleavage complex | S-Aminomethyldihydrolipoylprotein + 5,6,7,8-Tetrahydrofolate => Dihydrolipolprotein + 5,10-Methylenetetrahydrofolate + Ammonium | cytosol | 2.1.2.10 | A3AS_RS0105615 and A3AS_RS0105620 | -
glycine-cleavage complex | Dihydrolipolprotein + NAD+ => H+ + Lipoylprotein + NADH | cytosol | 1.8.1.4 | (A3AS_RS0105625 and A3AS_RS0105620) or (unknown gene and A3AS_RS0105620 and unknown gene) | -
sarcosine oxidase | H2O + O2 + Sarcosine => formaldehyde + Glycine + Hydrogen peroxide | cytosol | 1.5.3.1 | A3AS_RS0111485 and unknown gene | -